L-leucine biosynthesis in Hymenobacter actinosclerus

Class: Amino-acid biosynthesis. Proteins placed by automatic annotation (unreviewed entries).

Sub-pathway: L-leucine from 3-methyl-2-oxobutanoate
Step 4 of 4: branched-chain-amino-acid transaminase (EC 2.6.1.42). Genes: SAMN04487998_0796 (A0A1I0APL8)
  L-isoleucine + 2-oxoglutarate = (S)-3-methyl-2-oxopentanoate + L-glutamate [RHEA:24801]
  L-valine + 2-oxoglutarate = 3-methyl-2-oxobutanoate + L-glutamate [RHEA:24813]
  L-leucine + 2-oxoglutarate = 4-methyl-2-oxopentanoate + L-glutamate [RHEA:18321]
